Organism: Corynebacterium lowii. Proteins placed by automatic annotation (unreviewed entries).

Sub-pathway: L-homoserine from L-aspartate
Step 1 of 3: aspartate kinase (EC 2.7.2.4). Genes: lysC (Clow_00248, A0A0Q0YXU4)
  L-aspartate + ATP = 4-phospho-L-aspartate + ADP [RHEA:23776]
Step 2 of 3: aspartate-semialdehyde dehydrogenase (EC 1.2.1.11). Genes: asd (Clow_00249, A0A0Q0UG27)
  L-aspartate 4-semialdehyde + phosphate + NADP(+) = 4-phospho-L-aspartate + NADPH + H(+) [RHEA:24284]
Step 3 of 3: homoserine dehydrogenase (EC 1.1.1.3). Genes: hom (Clow_01267, A0A0Q1AI93)
  L-homoserine + NAD(+) = L-aspartate 4-semialdehyde + NADH + H(+) [RHEA:15757]
  L-homoserine + NADP(+) = L-aspartate 4-semialdehyde + NADPH + H(+) [RHEA:15761]

Sub-pathway: O-acetyl-L-homoserine from L-homoserine
Step 1 of 1: homoserine O-acetyltransferase (EC 2.3.1.31). Genes: metX (Clow_00544, A0A0Q1E403)
  L-homoserine + acetyl-CoA = O-acetyl-L-homoserine + CoA [RHEA:13701]

Not placed at a step:
Other members. Genes: metE (Clow_01918, A0A0Q1DZV9)

Pathway: L-methionine biosynthesis via de novo pathway (amino-acid biosynthesis) in Corynebacterium lowii.
